Protein modification > phosphorylation > CK protein kinase superfamily > protein kinase (CKL)
Setaria italica, MapMan bin assignment (PLAZA 5.0)

Identifier: 18.4.4.1
Parent bin: Protein modification > phosphorylation > CK protein kinase superfamily

Genes assigned to this bin (9):
- Seita.1G359900
- Seita.1G125800
- Seita.3G121100
- Seita.9G223800
- Seita.5G289900
- Seita.1G238600
- Seita.7G165300
- Seita.5G007800
- Seita.5G205700
